L-tryptophan biosynthesis in Spiribacter vilamensis

Class: Amino-acid biosynthesis. Proteins placed by automatic annotation (unreviewed entries).

Sub-pathway: L-tryptophan from chorismate
Step 1 of 5: anthranilate synthase (EC 4.1.3.27). Genes: trpE (EV698_1452, A0A4Q8D1B2)
  chorismate + L-glutamine = anthranilate + pyruvate + L-glutamate + H(+) [RHEA:21732]
Step 2 of 5: anthranilate phosphoribosyltransferase (EC 2.4.2.18). Genes: trpD (EV698_1450, A0A4Q8D1E2)
  N-(5-phospho-beta-D-ribosyl)anthranilate + diphosphate = 5-phospho-alpha-D-ribose 1-diphosphate + anthranilate [RHEA:11768]
Step 3 of 5: phosphoribosylanthranilate isomerase (EC 5.3.1.24). Genes: trpF (EV698_0221, A0A4V2GIW2)
  N-(5-phospho-beta-D-ribosyl)anthranilate = 1-(2-carboxyphenylamino)-1-deoxy-D-ribulose 5-phosphate [RHEA:21540]
Step 4 of 5: indole-3-glycerol-phosphate synthase (EC 4.1.1.48). Genes: trpC (EV698_1449, A0A4Q8D1G0)
  1-(2-carboxyphenylamino)-1-deoxy-D-ribulose 5-phosphate + H(+) = (1S,2R)-1-C-(indol-3-yl)glycerol 3-phosphate + CO2 + H2O [RHEA:23476]
Step 5 of 5: tryptophan synthase (EC 4.2.1.20). Genes: trpB (EV698_0222, A0A4Q8CYC3), trpA (EV698_0223, A0A4Q8CYM0), trpB (EV698_0393, A0A4Q8CYT3)
  (1S,2R)-1-C-(indol-3-yl)glycerol 3-phosphate + L-serine = D-glyceraldehyde 3-phosphate + L-tryptophan + H2O [RHEA:10532]
